Cell Envelope Biosynthesis in Catalinimonas alkaloidigena DSM 25186
Subsystem of EMBL GEMs Catalinimonas alkaloidigena DSM 25186, a genome-scale metabolic model of Catalinimonas alkaloidigena DSM 25186. It holds 97 reactions and 38 genes.
The model file names no subsystems; reactions are grouped by the subsystem or pathway that their identifiers have in BiGG, VMH, KEGG or MetaCyc, so a group may be only a fragment of its pathway.

1. 3-oxoacyl-[acyl-carrier-protein] reductase (n-C4:0), EC 1.1.1.100
   Acetoacetyl-ACP + H+ + NADPH ⇌ (3R)-3-Hydroxyacyl-[acyl-carrier protein] + NADP+  (cytosol)
   Genes: WP_089677733.1 or WP_089678606.1 or WP_089680518.1

2. 3-hydroxyacyl-[acyl-carrier-protein] dehydratase (n-C4:0), EC 4.2.1.58
   (3R)-3-Hydroxyacyl-[acyl-carrier protein] → But-2-enoyl-[acyl-carrier protein] + H2O  (cytosol)

3. Enoyl-[acyl-carrier-protein] reductase (NADH) (n-C4:0), EC 2.3.1.-
   But-2-enoyl-[acyl-carrier protein] + H+ + NADH → Butyryl-ACP (n-C4:0ACP) + NAD+  (cytosol)
   Genes: WP_089680456.1

4. 3-oxoacyl-[acyl-carrier-protein] synthase (n-C6:0), EC 2.3.1.86
   Butyryl-ACP (n-C4:0ACP) + H+ + Malonyl-[acyl-carrier protein] → 3-Oxohexanoyl-[acyl-carrier protein] + Acyl carrier protein + CO2  (cytosol)
   Genes: WP_089677765.1 or WP_089677777.1 or WP_089678700.1 or WP_089680883.1

5. 3-oxoacyl-[acyl-carrier-protein] reductase (n-C6:0), EC 2.3.1.86
   3-Oxohexanoyl-[acyl-carrier protein] + H+ + NADPH ⇌ (R)-3-Hydroxyhexanoyl-[acyl-carrier protein] + NADP+  (cytosol)
   Genes: WP_089677733.1 or WP_089678606.1 or WP_089680518.1

6. 3-hydroxyacyl-[acyl-carrier-protein] dehydratase (n-C6:0), EC 4.2.1.59
   (R)-3-Hydroxyhexanoyl-[acyl-carrier protein] → H2O + Trans-Hex-2-enoyl-[acyl-carrier protein]  (cytosol)

7. Enoyl-[acyl-carrier-protein] reductase (NADH) (n-C6:0), EC 2.3.1.-
   H+ + NADH + Trans-Hex-2-enoyl-[acyl-carrier protein] → Hexanoyl-ACP (n-C6:0ACP) + NAD+  (cytosol)
   Genes: WP_089680456.1

8. 3-oxoacyl-[acyl-carrier-protein] synthase (n-C8:0), EC 2.3.1.86
   H+ + Hexanoyl-ACP (n-C6:0ACP) + Malonyl-[acyl-carrier protein] → 3-Oxooctanoyl-[acyl-carrier protein] + Acyl carrier protein + CO2  (cytosol)
   Genes: WP_089677765.1 or WP_089677777.1 or WP_089678700.1 or WP_089680883.1

9. 3-oxoacyl-[acyl-carrier-protein] reductase (n-C8:0), EC 2.3.1.86
   3-Oxooctanoyl-[acyl-carrier protein] + H+ + NADPH ⇌ (R)-3-Hydroxyoctanoyl-[acyl-carrier protein] + NADP+  (cytosol)
   Genes: WP_089677733.1 or WP_089678606.1 or WP_089680518.1

10. 3-hydroxyacyl-[acyl-carrier-protein] dehydratase (n-C8:0), EC 4.2.1.59
   (R)-3-Hydroxyoctanoyl-[acyl-carrier protein] → H2O + Trans-Oct-2-enoyl-[acyl-carrier protein]  (cytosol)

11. Enoyl-[acyl-carrier-protein] reductase (NADH) (n-C8:0), EC 2.3.1.-
   H+ + NADH + Trans-Oct-2-enoyl-[acyl-carrier protein] → NAD+ + Octanoyl-ACP (n-C8:0ACP)  (cytosol)
   Genes: WP_089680456.1

12. 3-oxoacyl-[acyl-carrier-protein] synthase (n-C10:0), EC 2.3.1.86
   H+ + Malonyl-[acyl-carrier protein] + Octanoyl-ACP (n-C8:0ACP) → 3-Oxodecanoyl-[acyl-carrier protein] + Acyl carrier protein + CO2  (cytosol)
   Genes: WP_089677765.1 or WP_089677777.1 or WP_089678700.1 or WP_089680883.1

13. 3-oxoacyl-[acyl-carrier-protein] reductase (n-C10:0), EC 2.3.1.86
   3-Oxodecanoyl-[acyl-carrier protein] + H+ + NADPH ⇌ (R)-3-Hydroxydecanoyl-[acyl-carrier protein] + NADP+  (cytosol)
   Genes: WP_089677733.1 or WP_089678606.1 or WP_089680518.1

14. 3-hydroxyacyl-[acyl-carrier-protein] dehydratase (n-C10:0), EC 4.2.1.59
   (R)-3-Hydroxydecanoyl-[acyl-carrier protein] → H2O + Trans-Dec-2-enoyl-[acyl-carrier protein]  (cytosol)

15. Enoyl-[acyl-carrier-protein] reductase (NADH) (n-C10:0), EC 2.3.1.-
   H+ + NADH + Trans-Dec-2-enoyl-[acyl-carrier protein] → Decanoyl-ACP (n-C10:0ACP) + NAD+  (cytosol)
   Genes: WP_089680456.1

16. 3-oxoacyl-[acyl-carrier-protein] synthase (n-C12:0), EC 2.3.1.86
   Decanoyl-ACP (n-C10:0ACP) + H+ + Malonyl-[acyl-carrier protein] → 3-Oxododecanoyl-[acyl-carrier protein] + Acyl carrier protein + CO2  (cytosol)
   Genes: WP_089677765.1 or WP_089677777.1 or WP_089678700.1 or WP_089680883.1

17. 3-oxoacyl-[acyl-carrier-protein] reductase (n-C12:0), EC 2.3.1.86
   3-Oxododecanoyl-[acyl-carrier protein] + H+ + NADPH ⇌ (R)-3-Hydroxydodecanoyl-[acyl-carrier protein] + NADP+  (cytosol)
   Genes: WP_089677733.1 or WP_089678606.1 or WP_089680518.1

18. 3-hydroxyacyl-[acyl-carrier-protein] dehydratase (n-C12:0), EC 4.2.1.59
   (R)-3-Hydroxydodecanoyl-[acyl-carrier protein] → H2O + Trans-Dodec-2-enoyl-[acyl-carrier protein]  (cytosol)

19. Enoyl-[acyl-carrier-protein] reductase (NADH) (n-C12:0), EC 2.3.1.-
   H+ + NADH + Trans-Dodec-2-enoyl-[acyl-carrier protein] → Dodecanoyl-ACP (n-C12:0ACP) + NAD+  (cytosol)
   Genes: WP_089680456.1

20. 3-oxoacyl-[acyl-carrier-protein] synthase (n-C14:0), EC 2.3.1.86
   Dodecanoyl-ACP (n-C12:0ACP) + H+ + Malonyl-[acyl-carrier protein] → 3-Oxotetradecanoyl-[acyl-carrier protein] + Acyl carrier protein + CO2  (cytosol)
   Genes: WP_089677765.1 or WP_089677777.1 or WP_089678700.1 or WP_089680883.1

21. 3-oxoacyl-[acyl-carrier-protein] reductase (n-C14:0), EC 2.3.1.86
   3-Oxotetradecanoyl-[acyl-carrier protein] + H+ + NADPH ⇌ (R)-3-Hydroxytetradecanoyl-[acyl-carrier protein] + NADP+  (cytosol)
   Genes: WP_089677733.1 or WP_089678606.1 or WP_089680518.1

22. 3-hydroxyacyl-[acyl-carrier-protein] dehydratase (n-C14:0), EC 4.2.1.59
   (R)-3-Hydroxytetradecanoyl-[acyl-carrier protein] → H2O + Trans-Tetradec-2-enoyl-[acyl-carrier protein]  (cytosol)

23. Enoyl-[acyl-carrier-protein] reductase (NADH) (n-C14:0), EC 2.3.1.-
   H+ + NADH + Trans-Tetradec-2-enoyl-[acyl-carrier protein] → Myristoyl-ACP (n-C14:0ACP) + NAD+  (cytosol)
   Genes: WP_089680456.1

24. 3-oxoacyl-[acyl-carrier-protein] synthase (n-C16:0), EC 2.3.1.86
   H+ + Malonyl-[acyl-carrier protein] + Myristoyl-ACP (n-C14:0ACP) → 3-Oxohexadecanoyl-[acyl-carrier protein] + Acyl carrier protein + CO2  (cytosol)
   Genes: WP_089677765.1 or WP_089677777.1 or WP_089678700.1 or WP_089680883.1

25. 3-oxoacyl-[acyl-carrier-protein] reductase (n-C16:0), EC 2.3.1.86
   3-Oxohexadecanoyl-[acyl-carrier protein] + H+ + NADPH ⇌ R-3-hydroxypalmitoyl-[acyl-carrier protein] + NADP+  (cytosol)
   Genes: WP_089677733.1 or WP_089678606.1 or WP_089680518.1

26. 3-hydroxyacyl-[acyl-carrier-protein] dehydratase (n-C16:0), EC 4.2.1.59
   R-3-hydroxypalmitoyl-[acyl-carrier protein] → H2O + Trans-Hexadec-2-enoyl-[acyl-carrier protein]  (cytosol)

27. Enoyl-[acyl-carrier-protein] reductase (NADH) (n-C16:0), EC 1.3.1.9
   H+ + NADH + Trans-Hexadec-2-enoyl-[acyl-carrier protein] → NAD+ + Palmitoyl-ACP (n-C16:0ACP)  (cytosol)
   Genes: WP_089680456.1

28. 3-oxoacyl-[acyl-carrier-protein] synthase (n-C18:0), EC 2.3.1.41
   H+ + Malonyl-[acyl-carrier protein] + Palmitoyl-ACP (n-C16:0ACP) → 3-Oxooctadecanoyl-[acyl-carrier protein] + Acyl carrier protein + CO2  (cytosol)
   Genes: WP_089677765.1 or WP_089677777.1 or WP_089678700.1 or WP_089680883.1

29. 3-oxoacyl-[acyl-carrier-protein] reductase (n-C18:0), EC 1.1.1.100
   3-Oxooctadecanoyl-[acyl-carrier protein] + H+ + NADPH ⇌ (R)-3-Hydroxyoctadecanoyl-[acyl-carrier protein] + NADP+  (cytosol)
   Genes: WP_089677733.1 or WP_089678606.1 or WP_089680518.1

30. 3-hydroxyacyl-[acyl-carrier-protein] dehydratase (n-C18:0), EC 4.2.1.61
   (R)-3-Hydroxyoctadecanoyl-[acyl-carrier protein] → H2O + Trans-octadec-2-enoyl-[acyl-carrier protein]  (cytosol)

31. Enoyl-[acyl-carrier-protein] reductase (NADH) (n-C18:0), EC 1.3.1.9
   H+ + NADH + Trans-octadec-2-enoyl-[acyl-carrier protein] → NAD+ + Octadecanoyl-ACP (n-C18:0ACP)  (cytosol)
   Genes: WP_089680456.1

32. Enoyl-[acyl-carrier-protein] reductase (NADPH) (n-C18:0), EC 1.3.1.10
   H+ + NADPH + Trans-octadec-2-enoyl-[acyl-carrier protein] → NADP+ + Octadecanoyl-ACP (n-C18:0ACP)  (cytosol)
   Genes: WP_089680456.1

33. Acyl-[acyl-carrier-protein] synthetase  (n-C16:0), EC 6.2.1.20
   Acyl carrier protein + ATP + Hexadecanoate (n-C16:0) → AMP + Palmitoyl-ACP (n-C16:0ACP) + Diphosphate  (cytosol)

34. Acyl-[acyl-carrier-protein] synthetase  (n-C18:1)
   Acyl carrier protein + ATP + Octadecenoate (n-C18:1) → AMP + Cis-octadec-11-enoyl-[acyl-carrier protein] (n-C18:1) + Diphosphate  (cytosol)

35. Enoyl-[acyl-carrier-protein] reductase (NADPH) (n-C16:0), EC 1.3.1.10
   H+ + NADPH + Trans-Hexadec-2-enoyl-[acyl-carrier protein] → NADP+ + Palmitoyl-ACP (n-C16:0ACP)  (cytosol)
   Genes: WP_089680456.1

36. Enoyl-[acyl-carrier-protein] reductase (NADPH) (n-C14:0), EC 2.3.1.86
   H+ + NADPH + Trans-Tetradec-2-enoyl-[acyl-carrier protein] → Myristoyl-ACP (n-C14:0ACP) + NADP+  (cytosol)
   Genes: WP_089680456.1

37. Enoyl-[acyl-carrier-protein] reductase (NADPH) (n-C12:0), EC 2.3.1.86
   H+ + NADPH + Trans-Dodec-2-enoyl-[acyl-carrier protein] → Dodecanoyl-ACP (n-C12:0ACP) + NADP+  (cytosol)
   Genes: WP_089680456.1

38. Enoyl-[acyl-carrier-protein] reductase (NADPH) (n-C10:0), EC 2.3.1.86
   H+ + NADPH + Trans-Dec-2-enoyl-[acyl-carrier protein] → Decanoyl-ACP (n-C10:0ACP) + NADP+  (cytosol)
   Genes: WP_089680456.1

39. Trans-2-decenoyl-ACP isomerase
   Trans-Dec-2-enoyl-[acyl-carrier protein] ⇌ Cis-dec-3-enoyl-[acyl-carrier protein] (n-C10:1)  (cytosol)

40. 3-oxoacyl-[acyl-carrier-protein] synthase (n-C12:1), EC 2.3.1.41
   Cis-dec-3-enoyl-[acyl-carrier protein] (n-C10:1) + H+ + Malonyl-[acyl-carrier protein] → 3-oxo-cis-dodec-5-enoyl-[acyl-carrier protein] + Acyl carrier protein + CO2  (cytosol)
   Genes: WP_089677765.1 or WP_089677777.1 or WP_089678700.1 or WP_089680883.1

41. 3-oxoacyl-[acyl-carrier-protein] reductase (n-C12:1), EC 1.1.1.100
   3-oxo-cis-dodec-5-enoyl-[acyl-carrier protein] + H+ + NADPH → (R)-3-hydroxy-cis-dodec-5-enoyl-[acyl-carrier protein] + NADP+  (cytosol)
   Genes: WP_089677733.1 or WP_089678606.1 or WP_089680518.1

42. 3-hydroxyacyl-[acyl-carrier-protein] dehydratase (n-C12:1), EC 4.2.1.61
   (R)-3-hydroxy-cis-dodec-5-enoyl-[acyl-carrier protein] → H2O + Trans-3-cis-5-dodecenoyl-[acyl-carrier protein]  (cytosol)

43. Enoyl-[acyl-carrier-protein] reductase (NADH) (n-C12:1), EC 1.3.1.9
   H+ + NADH + Trans-3-cis-5-dodecenoyl-[acyl-carrier protein] → Cis-dodec-5-enoyl-[acyl-carrier protein] (n-C12:1) + NAD+  (cytosol)
   Genes: WP_089680456.1

44. 3-oxoacyl-[acyl-carrier-protein] synthase (n-C14:1), EC 2.3.1.41
   Cis-dodec-5-enoyl-[acyl-carrier protein] (n-C12:1) + H+ + Malonyl-[acyl-carrier protein] → 3-oxo-cis-myristol-7-eoyl-[acyl-carrier protein] + Acyl carrier protein + CO2  (cytosol)
   Genes: WP_089677765.1 or WP_089677777.1 or WP_089678700.1 or WP_089680883.1

45. 3-oxoacyl-[acyl-carrier-protein] reductase (n-C14:1), EC 1.1.1.100
   3-oxo-cis-myristol-7-eoyl-[acyl-carrier protein] + H+ + NADPH → (R)-3-hydroxy-cis-myristol-7-eoyl-[acyl-carrier protein] + NADP+  (cytosol)
   Genes: WP_089677733.1 or WP_089678606.1 or WP_089680518.1

46. 3-hydroxyacyl-[acyl-carrier-protein] dehydratase (n-C14:1), EC 4.2.1.61
   (R)-3-hydroxy-cis-myristol-7-eoyl-[acyl-carrier protein] → H2O + Trans-3-cis-7-myristoleoyl-[acyl-carrier protein]  (cytosol)

47. Enoyl-[acyl-carrier-protein] reductase (NADH) (n-C14:1), EC 1.3.1.9
   H+ + NADH + Trans-3-cis-7-myristoleoyl-[acyl-carrier protein] → NAD+ + Cis-tetradec-7-enoyl-[acyl-carrier protein] (n-C14:1)  (cytosol)
   Genes: WP_089680456.1

48. 3-oxoacyl-[acyl-carrier-protein] synthase (n-C16:1), EC 2.3.1.41
   H+ + Malonyl-[acyl-carrier protein] + Cis-tetradec-7-enoyl-[acyl-carrier protein] (n-C14:1) → 3-oxo-cis-palm-9-eoyl-[acyl-carrier protein] + Acyl carrier protein + CO2  (cytosol)
   Genes: WP_089677765.1 or WP_089677777.1 or WP_089678700.1 or WP_089680883.1

49. 3-oxoacyl-[acyl-carrier-protein] reductase (n-C16:1), EC 1.1.1.100
   3-oxo-cis-palm-9-eoyl-[acyl-carrier protein] + H+ + NADPH → (R)-3-hydroxy-cis-palm-9-eoyl-[acyl-carrier protein] + NADP+  (cytosol)
   Genes: WP_089677733.1 or WP_089678606.1 or WP_089680518.1

50. 3-hydroxyacyl-[acyl-carrier-protein] dehydratase (n-C16:1), EC 4.2.1.61
   (R)-3-hydroxy-cis-palm-9-eoyl-[acyl-carrier protein] → H2O + Trans-3-cis-9-palmitoleoyl-[acyl-carrier protein]  (cytosol)

51. Enoyl-[acyl-carrier-protein] reductase (NADH) (n-C16:1), EC 1.3.1.9
   H+ + NADH + Trans-3-cis-9-palmitoleoyl-[acyl-carrier protein] → Cis-hexadec-9-enoyl-[acyl-carrier protein] (n-C16:1) + NAD+  (cytosol)
   Genes: WP_089680456.1

52. 3-oxoacyl-[acyl-carrier-protein] synthase (n-C18:1), EC 2.3.1.179
   H+ + Cis-hexadec-9-enoyl-[acyl-carrier protein] (n-C16:1) + Malonyl-[acyl-carrier protein] → 3-oxo-cis-vacc-11-enoyl-[acyl-carrier protein] + Acyl carrier protein + CO2  (cytosol)
   Genes: WP_089677765.1 or WP_089677777.1 or WP_089678700.1 or WP_089680883.1

53. 3-oxoacyl-[acyl-carrier-protein] reductase (n-C18:1), EC 1.1.1.100
   3-oxo-cis-vacc-11-enoyl-[acyl-carrier protein] + H+ + NADPH → (R)-3-hydroxy-cis-vacc-11-enoyl-[acyl-carrier protein] + NADP+  (cytosol)
   Genes: WP_089677733.1 or WP_089678606.1 or WP_089680518.1

54. 3-hydroxyacyl-[acyl-carrier-protein] dehydratase (n-C18:1), EC 4.2.1.61
   (R)-3-hydroxy-cis-vacc-11-enoyl-[acyl-carrier protein] → H2O + Trans-3-cis-11-vacceoyl-[acyl-carrier protein]  (cytosol)

55. Enoyl-[acyl-carrier-protein] reductase (NADH) (n-C18:1), EC 1.3.1.9
   H+ + NADH + Trans-3-cis-11-vacceoyl-[acyl-carrier protein] → NAD+ + Cis-octadec-11-enoyl-[acyl-carrier protein] (n-C18:1)  (cytosol)
   Genes: WP_089680456.1

56. Enoyl-[acyl-carrier-protein] reductase (NADPH) (n-C18:1), EC 1.3.1.10
   H+ + NADPH + Trans-3-cis-11-vacceoyl-[acyl-carrier protein] → NADP+ + Cis-octadec-11-enoyl-[acyl-carrier protein] (n-C18:1)  (cytosol)
   Genes: WP_089680456.1

57. Enoyl-[acyl-carrier-protein] reductase (NADPH) (n-C16:1), EC 1.3.1.10
   H+ + NADPH + Trans-3-cis-9-palmitoleoyl-[acyl-carrier protein] → Cis-hexadec-9-enoyl-[acyl-carrier protein] (n-C16:1) + NADP+  (cytosol)
   Genes: WP_089680456.1

58. Enoyl-[acyl-carrier-protein] reductase (NADPH) (n-C14:1), EC 1.3.1.10
   H+ + NADPH + Trans-3-cis-7-myristoleoyl-[acyl-carrier protein] → NADP+ + Cis-tetradec-7-enoyl-[acyl-carrier protein] (n-C14:1)  (cytosol)
   Genes: WP_089680456.1

59. Enoyl-[acyl-carrier-protein] reductase (NADPH) (n-C12:1), EC 1.3.1.10
   H+ + NADPH + Trans-3-cis-5-dodecenoyl-[acyl-carrier protein] → Cis-dodec-5-enoyl-[acyl-carrier protein] (n-C12:1) + NADP+  (cytosol)
   Genes: WP_089680456.1

60. Enoyl-[acyl-carrier-protein] reductase (NADPH) (n-C8:0), EC 2.3.1.86
   H+ + NADPH + Trans-Oct-2-enoyl-[acyl-carrier protein] → NADP+ + Octanoyl-ACP (n-C8:0ACP)  (cytosol)
   Genes: WP_089680456.1

61. Enoyl-[acyl-carrier-protein] reductase (NADPH) (n-C6:0), EC 2.3.1.86
   H+ + NADPH + Trans-Hex-2-enoyl-[acyl-carrier protein] → Hexanoyl-ACP (n-C6:0ACP) + NADP+  (cytosol)
   Genes: WP_089680456.1

62. Enoyl-[acyl-carrier-protein] reductase (NADPH) (n-C4:0), EC 2.3.1.86
   But-2-enoyl-[acyl-carrier protein] + H+ + NADPH → Butyryl-ACP (n-C4:0ACP) + NADP+  (cytosol)
   Genes: WP_089680456.1

63. D-alanine-D-alanine ligase (reversible), EC 6.3.2.4
   2 D-Alanine + ATP ⇌ ADP + D-Alanyl-D-alanine + H+ + Phosphate  (cytosol)
   Genes: WP_089677999.1 or WP_089684458.1

64. UDP-N-acetylmuramoyl-L-alanyl-D-glutamyl-meso-2,6-diaminopimeloyl-D-alanyl-D-alanine synthetase, EC 6.3.2.10
   D-Alanyl-D-alanine + ATP + UDP-N-acetylmuramoyl-L-alanyl-D-gamma-glutamyl-meso-2,6-diaminopimelate → ADP + H+ + Phosphate + UDP-N-acetylmuramoyl-L-alanyl-D-glutamyl-meso-2,6-diaminopimeloyl-D-alanyl-D-alanine  (cytosol)
   Genes: WP_089686125.1

65. Phospho-N-acetylmuramoyl-pentapeptide-transferase (meso-2,6-diaminopimelate), EC 2.7.8.13
   Undecaprenyl phosphate + UDP-N-acetylmuramoyl-L-alanyl-D-glutamyl-meso-2,6-diaminopimeloyl-D-alanyl-D-alanine → Undecaprenyl-diphospho-N-acetylmuramoyl-L-alanyl-D-glutamyl-meso-2,6-diaminopimeloyl-D-alanyl-D-alanine + UMP  (cytosol)
   Genes: WP_089683381.1

66. UDP-N-acetylglucosamine-N-acetylmuramyl-(pentapeptide)pyrophosphoryl-undecaprenol N-acetylglucosamine transferase, EC 2.4.1.227
   UDP-N-acetyl-D-glucosamine + Undecaprenyl-diphospho-N-acetylmuramoyl-L-alanyl-D-glutamyl-meso-2,6-diaminopimeloyl-D-alanyl-D-alanine → H+ + Undecaprenyl-diphospho-N-acetylmuramoyl-(N-acetylglucosamine)-L-ala-D-glu-meso-2,6-diaminopimeloyl-D-ala-D-ala + UDP  (cytosol)
   Genes: WP_089683376.1

67. Ethanolamine ammonia-lyase, EC 4.3.1.7
   Ethanolamine → Acetaldehyde + Ammonium  (cytosol)
   Genes: WP_089679943.1 and WP_089679945.1

68. Fatty-acid-CoA ligase (decanoate transport via vectoral Co-A coupling)
   ATP [cytosol] + CoA [cytosol] + Decanoate (n-C10:0) [periplasm] + H+ [periplasm] → AMP [cytosol] + Decanoyl-CoA (n-C10:0CoA) [cytosol] + H+ [cytosol] + Diphosphate [cytosol]
   Genes: WP_089681514.1 or WP_089686956.1

69. Fatty-acid-CoA ligase (dodecanoate transport via vectoral Co-A coupling)
   ATP [cytosol] + CoA [cytosol] + Dodecanoate (n-C12:0) [periplasm] + H+ [periplasm] → AMP [cytosol] + Dodecanoyl-CoA (n-C12:0CoA) [cytosol] + H+ [cytosol] + Diphosphate [cytosol]
   Genes: WP_089681514.1 or WP_089686956.1

70. Fatty-acid-CoA ligase (tetradecanoate transport via vectoral Co-A coupling)
   ATP [cytosol] + CoA [cytosol] + H+ [periplasm] + Tetradecanoate (n-C14:0) [periplasm] → AMP [cytosol] + H+ [cytosol] + Diphosphate [cytosol] + Tetradecanoyl-CoA (n-C14:0CoA) [cytosol]
   Genes: WP_089681514.1 or WP_089686956.1

71. Fatty-acid-CoA ligase (tetradecenoate transport via vectoral Co-A coupling)
   ATP [cytosol] + CoA [cytosol] + H+ [periplasm] + Tetradecenoate (n-C14:1) [periplasm] → AMP [cytosol] + H+ [cytosol] + Diphosphate [cytosol] + Tetradecenoyl-CoA (n-C14:1CoA) [cytosol]
   Genes: WP_089681514.1 or WP_089686956.1

72. Fatty-acid-CoA ligase (hexadecanoate transport via vectoral Co-A coupling)
   ATP [cytosol] + CoA [cytosol] + H+ [periplasm] + Hexadecanoate (n-C16:0) [periplasm] → AMP [cytosol] + H+ [cytosol] + Palmitoyl-CoA (n-C16:0CoA) [cytosol] + Diphosphate [cytosol]
   Genes: WP_089681514.1 or WP_089686956.1

73. Fatty-acid-CoA thioesterase (hexadecanoate), EC 3.1.2.22
   H2O + Palmitoyl-CoA (n-C16:0CoA) → CoA + H+ + Hexadecanoate (n-C16:0)  (cytosol)
   Genes: WP_089677920.1

74. Fatty-acid-CoA ligase (hexadecenoate transport via vectoral Co-A coupling)
   ATP [cytosol] + CoA [cytosol] + H+ [periplasm] + Hexadecenoate (n-C16:1) [periplasm] → AMP [cytosol] + H+ [cytosol] + Hexadecenoyl-CoA (n-C16:1CoA) [cytosol] + Diphosphate [cytosol]
   Genes: WP_089681514.1 or WP_089686956.1

75. Fatty-acid-CoA ligase (octadecanoate transport via vectoral Co-A coupling)
   ATP [cytosol] + CoA [cytosol] + H+ [periplasm] + Octadecanoate (n-C18:0) [periplasm] → AMP [cytosol] + H+ [cytosol] + Diphosphate [cytosol] + Stearoyl-CoA (n-C18:0CoA) [cytosol]
   Genes: WP_089681514.1 or WP_089686956.1

76. Fatty-acid-CoA ligase (octadecenoate transport via vectoral Co-A coupling)
   ATP [cytosol] + CoA [cytosol] + H+ [periplasm] + Octadecenoate (n-C18:1) [periplasm] → AMP [cytosol] + H+ [cytosol] + Octadecenoyl-CoA (n-C18:1CoA) [cytosol] + Diphosphate [cytosol]
   Genes: WP_089681514.1 or WP_089686956.1

77. Fatty-acid-CoA ligase (hexanoate transport via vectoral Co-A coupling)
   ATP [cytosol] + CoA [cytosol] + H+ [periplasm] + Hexanoate (n-C6:0) [periplasm] → AMP [cytosol] + H+ [cytosol] + Hexanoyl-CoA (n-C6:0CoA) [cytosol] + Diphosphate [cytosol]
   Genes: WP_089681514.1 or WP_089686956.1

78. Fatty-acid-CoA ligase (octanoate transport via vectoral Co-A coupling)
   ATP [cytosol] + CoA [cytosol] + H+ [periplasm] + Octanoate (n-C8:0) [periplasm] → AMP [cytosol] + H+ [cytosol] + Octanoyl-CoA (n-C8:0CoA) [cytosol] + Diphosphate [cytosol]
   Genes: WP_089681514.1 or WP_089686956.1

79. Glucosamine-1-phosphate N-acetyltransferase, EC 2.3.1.157
   Acetyl-CoA + D-Glucosamine 1-phosphate → N-Acetyl-D-glucosamine 1-phosphate + CoA + H+  (cytosol)
   Genes: WP_089681169.1

80. UDP-N-acetylglucosamine diphosphorylase, EC 2.7.7.23
   N-Acetyl-D-glucosamine 1-phosphate + H+ + UTP → Diphosphate + UDP-N-acetyl-D-glucosamine  (cytosol)
   Genes: WP_089681169.1

81. UDP-N-acetylglucosamine 1-carboxyvinyltransferase, EC 2.5.1.7
   Phosphoenolpyruvate + UDP-N-acetyl-D-glucosamine → Phosphate + UDP-N-acetyl-3-O-(1-carboxyvinyl)-D-glucosamine  (cytosol)
   Genes: WP_089685279.1

82. UDP-N-acetylenolpyruvoylglucosamine reductase, EC 1.3.1.98
   H+ + NADPH + UDP-N-acetyl-3-O-(1-carboxyvinyl)-D-glucosamine → NADP+ + UDP-N-acetylmuramate  (cytosol)
   Genes: WP_089681488.1

83. UDP-N-acetylmuramoyl-L-alanine synthetase, EC 6.3.2.8
   L-Alanine + ATP + UDP-N-acetylmuramate → ADP + H+ + Phosphate + UDP-N-acetylmuramoyl-L-alanine  (cytosol)
   Genes: WP_089683374.1

84. UDP-N-acetylmuramoyl-L-alanyl-D-glutamate synthetase, EC 6.3.2.9
   ATP + D-Glutamate + UDP-N-acetylmuramoyl-L-alanine → ADP + H+ + Phosphate + UDP-N-acetylmuramoyl-L-alanyl-D-glutamate  (cytosol)
   Genes: WP_089683380.1

85. UDP-N-acetylmuramoyl-L-alanyl-D-glutamyl-meso-2,6-diaminopimelate synthetase, EC 6.3.2.13
   Meso-2,6-Diaminoheptanedioate + ATP + UDP-N-acetylmuramoyl-L-alanyl-D-glutamate → ADP + H+ + Phosphate + UDP-N-acetylmuramoyl-L-alanyl-D-gamma-glutamyl-meso-2,6-diaminopimelate  (cytosol)
   Genes: WP_089683383.1

86. UTP-glucose-1-phosphate uridylyltransferase (irreversible), EC 2.7.7.9
   D-Glucose 1-phosphate + H+ + UTP → Diphosphate + UDPglucose  (cytosol)
   Genes: WP_089681289.1 or WP_089686356.1 or WP_089686397.1 or WP_089686399.1

87. UDPglucose 6-dehydrogenase, EC 1.1.1.22
   H2O + 2 NAD+ + UDPglucose → 3 H+ + 2 NADH + UDP-D-glucuronate  (cytosol)
   Genes: WP_089684777.1

88. Glutamine-fructose-6-phosphate transaminase, EC 2.6.1.16
   D-Fructose 6-phosphate + L-Glutamine → D-Glucosamine 6-phosphate + L-Glutamate  (cytosol)
   Genes: WP_089681557.1

89. Phosphoglucosamine mutase, EC 5.4.2.10
   D-Glucosamine 1-phosphate ⇌ D-Glucosamine 6-phosphate  (cytosol)

90. Glutamate racemase, EC 5.1.1.3
   D-Glutamate ⇌ L-Glutamate  (cytosol)
   Genes: WP_089683566.1

91. Mannose-1-phosphate guanylyltransferase (GDP), EC 2.7.7.22
   GDP + H+ + D-Mannose 1-phosphate → GDP-D-mannose + Phosphate  (cytosol)
   Genes: WP_089678517.1 or WP_089679190.1

92. GDP-mannose mannosyl hydrolase
   GDP-D-mannose + H2O → GDP + H+ + D-Mannose  (cytosol)

93. Myo-inositol 1-phosphatase, EC 3.1.3.25
   H2O + 1D-myo-Inositol 1-phosphate → Myo-Inositol + Phosphate  (cytosol)
   Genes: WP_089681558.1

94. DTDP-4-dehydrorhamnose reductase, EC 1.1.1.133
   DTDP-4-dehydro-6-deoxy-L-mannose + H+ + NADPH → DTDP-L-rhamnose + NADP+  (cytosol)
   Genes: WP_089688402.1

95. Undecaprenyl-diphosphatase
   H2O + Undecaprenyl diphosphate → H+ + Phosphate + Undecaprenyl phosphate  (cytosol)
   Genes: WP_089679825.1

96. Undecaprenyl phosphate 4-amino-4-deoxy L-arabinose synthase
   Undecaprenyl phosphate + Uridine 5''-diphospho-{beta}-4-deoxy-4-amino-L-arabinose → Undecaprenyl phosphate-4-amino-4-deoxy-L-arabinose + UDP  (cytosol)
   Genes: WP_089680874.1 or WP_089688438.1

97. Undecaprenyl-diphosphatase (periplasm)
   H2O + Undecaprenyl diphosphate → H+ + Phosphate + Undecaprenyl phosphate  (extracellular space)
   Genes: WP_089679825.1

Genes: WP_089677733.1, WP_089678606.1, WP_089680518.1, WP_089677765.1, WP_089677777.1, WP_089678700.1, WP_089680883.1, WP_089677999.1, WP_089684458.1, WP_089680456.1, WP_089679943.1, WP_089679945.1, WP_089677920.1, WP_089681514.1, WP_089686956.1, WP_089681169.1, WP_089681289.1, WP_089686356.1, WP_089686397.1, WP_089686399.1, WP_089681557.1, WP_089683566.1, WP_089678517.1, WP_089679190.1, WP_089681558.1, WP_089683381.1, WP_089688402.1, WP_089683383.1, WP_089685279.1, WP_089683376.1, WP_089683380.1, WP_089683374.1, WP_089681488.1, WP_089679825.1, WP_089684777.1, WP_089686125.1, WP_089680874.1, WP_089688438.1